MapMan bin: Solute transport > carrier-mediated transport > MFS superfamily > DHA-1 family
Species: Medicago truncatula
Database: MapMan bin assignment (PLAZA 5.0)
Identifier: 24.2.2.2
Parent bin: Solute transport > carrier-mediated transport > MFS superfamily
Child terms with annotated genes: Solute transport > carrier-mediated transport > MFS superfamily > DHA-1 family > metal chelator transporter (ZIF/TOM) (9); Solute transport > carrier-mediated transport > MFS superfamily > DHA-1 family > metal chelator transporter (TCR) (4); Solute transport > carrier-mediated transport > MFS superfamily > DHA-1 family > phosphate transporter (PHT5) (4)

Solute transport > carrier-mediated transport > MFS superfamily > DHA-1 family > metal chelator transporter (ZIF/TOM) (9):
- Medtr8g042820
- Medtr3g010820
- Medtr8g042770
- Medtr8g042780
- Medtr8g062990
- Medtr3g010850
- Medtr8g042870
- Medtr1194s0010
- Medtr3g086440

Solute transport > carrier-mediated transport > MFS superfamily > DHA-1 family > metal chelator transporter (TCR) (4):
Medtr1g092880, Medtr1g092870, Medtr1g112980, Medtr3g114810

Solute transport > carrier-mediated transport > MFS superfamily > DHA-1 family > phosphate transporter (PHT5) (4):
- Medtr1g099580
- Medtr6g053510
- Medtr7g076520
- Medtr7g086180
